AGORA2 Mobiluncus mulieris ATCC 35239: Heme synthesis
Organism: Mobiluncus mulieris ATCC 35239
9 reactions and 9 genes.
Reactions are grouped by the subsystem they have in other AGORA2 strains.

- L-Glutamate 1-semialdehyde <=> 5-Amino-4-oxopentanoate in the cytoplasm. glutamate-1-semialdehyde aminotransferase (EC 5.4.3.8), encoded by HMPREF0580_RS01690 or HMPREF0580_RS10040.
- 2 5-Amino-4-oxopentanoate => 2 Water + proton + Porphobilinogen in the cytoplasm. Porphobilinogen Synthase (EC 4.2.1.24), encoded by HMPREF0580_RS01685.
- Water + 4 Porphobilinogen => Hydroxymethylbilane + 4 Ammonium in the cytoplasm. Hydroxymethylbilane Synthase (EC 2.5.1.61, 4.3.1.8), encoded by HMPREF0580_RS01660.
- Hydroxymethylbilane => Water + Uroporphyrinogen III in the cytoplasm. Uroporphyrinogen-Iii Synthase (EC 4.2.1.75), encoded by HMPREF0580_RS01680.
- 4 proton + Uroporphyrinogen III => 4 Carbon dioxide + Coproporphyrinogen III in the cytoplasm. Uroporphyrinogen Decarboxylase (Uroporphyrinogen Iii) (EC 4.1.1.37), encoded by HMPREF0580_RS01625.
- Coproporphyrinogen III + 2 proton + O2 => 2 Carbon dioxide + 2 Water + Protoporphyrinogen IX in the cytoplasm. Coproporphyrinogen Oxidase (O2 Required) (EC 1.3.3.3), encoded by HMPREF0580_RS03860.
- 3 O2 + 2 Protoporphyrinogen IX => 6 Water + 2 Protoporphyrin in the cytoplasm. protoporphyrin hydrolase (EC 1.3.3.4), encoded by HMPREF0580_RS01630.
- Fe2+ + Protoporphyrin => 2 proton + Protoheme in the cytoplasm. Ferrochelatase, Cytosol, encoded by HMPREF0580_RS01615.
- UroporphyrinogenI + 4 proton => 4 Carbon dioxide + Coproporphyrinogen I in the cytoplasm. uroporphyrinogen decarboxylase (uroporphyrinogen I) (EC 4.1.1.37), encoded by HMPREF0580_RS01625.

Genes: HMPREF0580_RS03860, HMPREF0580_RS01615, HMPREF0580_RS01690, HMPREF0580_RS10040, HMPREF0580_RS01660, HMPREF0580_RS01685, HMPREF0580_RS01630, HMPREF0580_RS01680, HMPREF0580_RS01625